Protein homeostasis > ubiquitin-proteasome system > ubiquitin-fold protein deconjugation > ubiquitin deconjugation > UBP deubiquitinase activities
Sorghum bicolor, MapMan bin assignment (PLAZA 5.0)

Identifier: 19.2.3.1.1
Parent bin: Protein homeostasis > ubiquitin-proteasome system > ubiquitin-fold protein deconjugation > ubiquitin deconjugation
Child terms with annotated genes: Protein homeostasis > ubiquitin-proteasome system > ubiquitin-fold protein deconjugation > ubiquitin deconjugation > UBP deubiquitinase activities > deubiquitinase (UBP1-2) (4); Protein homeostasis > ubiquitin-proteasome system > ubiquitin-fold protein deconjugation > ubiquitin deconjugation > UBP deubiquitinase activities > deubiquitinase (UBP26) (1); Protein homeostasis > ubiquitin-proteasome system > ubiquitin-fold protein deconjugation > ubiquitin deconjugation > UBP deubiquitinase activities > deubiquitinase (UBP27) (1); Protein homeostasis > ubiquitin-proteasome system > ubiquitin-fold protein deconjugation > ubiquitin deconjugation > UBP deubiquitinase activities > deubiquitinase (UBP3-4) (3); Protein homeostasis > ubiquitin-proteasome system > ubiquitin-fold protein deconjugation > ubiquitin deconjugation > UBP deubiquitinase activities > deubiquitinase (UBP5/8-11) (4); Protein homeostasis > ubiquitin-proteasome system > ubiquitin-fold protein deconjugation > ubiquitin deconjugation > UBP deubiquitinase activities > deubiquitinase (UBP6-7) (1); Protein homeostasis > ubiquitin-proteasome system > ubiquitin-fold protein deconjugation > ubiquitin deconjugation > UBP deubiquitinase activities > deubiquitinase (UBP12-13) (4); Protein homeostasis > ubiquitin-proteasome system > ubiquitin-fold protein deconjugation > ubiquitin deconjugation > UBP deubiquitinase activities > deubiquitinase (UBP15-21) (4); Protein homeostasis > ubiquitin-proteasome system > ubiquitin-fold protein deconjugation > ubiquitin deconjugation > UBP deubiquitinase activities > deubiquitinase (UBP22) (1); Protein homeostasis > ubiquitin-proteasome system > ubiquitin-fold protein deconjugation > ubiquitin deconjugation > UBP deubiquitinase activities > deubiquitinase (UBP23) (1); Protein homeostasis > ubiquitin-proteasome system > ubiquitin-fold protein deconjugation > ubiquitin deconjugation > UBP deubiquitinase activities > deubiquitinase (UBP24) (1)

Protein homeostasis > ubiquitin-proteasome system > ubiquitin-fold protein deconjugation > ubiquitin deconjugation > UBP deubiquitinase activities > deubiquitinase (UBP1-2) (4):
LOC8054776 LOC8060584 LOC8060963 LOC8062406

Protein homeostasis > ubiquitin-proteasome system > ubiquitin-fold protein deconjugation > ubiquitin deconjugation > UBP deubiquitinase activities > deubiquitinase (UBP26) (1):
- LOC8063269 (ubiquitin carboxyl-terminal hydrolase 26)

Protein homeostasis > ubiquitin-proteasome system > ubiquitin-fold protein deconjugation > ubiquitin deconjugation > UBP deubiquitinase activities > deubiquitinase (UBP27) (1):
LOC8073997

Protein homeostasis > ubiquitin-proteasome system > ubiquitin-fold protein deconjugation > ubiquitin deconjugation > UBP deubiquitinase activities > deubiquitinase (UBP3-4) (3):
LOC8057450, LOC8072619, LOC8081912

Protein homeostasis > ubiquitin-proteasome system > ubiquitin-fold protein deconjugation > ubiquitin deconjugation > UBP deubiquitinase activities > deubiquitinase (UBP5/8-11) (4):
LOC8086427 LOC8064420 LOC8084468 LOC8083827

Protein homeostasis > ubiquitin-proteasome system > ubiquitin-fold protein deconjugation > ubiquitin deconjugation > UBP deubiquitinase activities > deubiquitinase (UBP6-7) (1):
LOC8075479

Protein homeostasis > ubiquitin-proteasome system > ubiquitin-fold protein deconjugation > ubiquitin deconjugation > UBP deubiquitinase activities > deubiquitinase (UBP12-13) (4):
LOC110432966, LOC8079273, LOC8071953, LOC8063275

Protein homeostasis > ubiquitin-proteasome system > ubiquitin-fold protein deconjugation > ubiquitin deconjugation > UBP deubiquitinase activities > deubiquitinase (UBP15-21) (4):
LOC8069359, LOC8085583, LOC8056909, LOC8063721

Protein homeostasis > ubiquitin-proteasome system > ubiquitin-fold protein deconjugation > ubiquitin deconjugation > UBP deubiquitinase activities > deubiquitinase (UBP22) (1):
LOC8079571

Protein homeostasis > ubiquitin-proteasome system > ubiquitin-fold protein deconjugation > ubiquitin deconjugation > UBP deubiquitinase activities > deubiquitinase (UBP23) (1):
LOC8065417

Protein homeostasis > ubiquitin-proteasome system > ubiquitin-fold protein deconjugation > ubiquitin deconjugation > UBP deubiquitinase activities > deubiquitinase (UBP24) (1):
LOC110432276
